RNA processing > RNA modification > N6-threonylcarbamoylation > threonylcarbamoyl-AMP synthase (SUA5)
Carpinus fangiana, MapMan bin assignment (PLAZA 5.0)

Identifier: 16.5.2.1
Parent bin: RNA processing > RNA modification > N6-threonylcarbamoylation

Genes assigned to this bin (2):
- Cfa011322
- Cfa007227
